Cell division > cell cycle organisation > cell cycle control > CYCLIN regulatory protein activities > regulatory protein (CYCC)
Physcomitrium patens, MapMan bin assignment (MapMan store resource 542)

Identifier: 13.2.1.1.3
Parent bin: Cell division > cell cycle organisation > cell cycle control > CYCLIN regulatory protein activities

Genes assigned to this bin (2):
- pp3c24_1910v3.1
- pp3c23_12870v3.1
